Organism: Mus musculus
Source: Rat Genome Database disease ontology annotations
Evidence codes: ISO sequence orthology

Genes annotated directly (33):
- Actn2 (actinin alpha 2): ISO from ClinVar PMID:25741868
- Alpk3 (alpha-kinase 3): ISO from ClinVar PMID:28492532
- Cbl (Cbl proto-oncogene): ISO from ClinVar PMID:25741868
- Ctnna3 (catenin alpha 3): ISO from ClinVar PMID:28492532
- Dmd (dystrophin, muscular dystrophy): ISO from ClinVar PMID:19937601
- Dsg2 (desmoglein 2): ISO from ClinVar PMID:17576681
- Dsp (desmoplakin): ISO from ClinVar PMID:24033266
- Eya4 (EYA transcriptional coactivator and phosphatase 4): ISO from ClinVar PMID:17576681
- Hcn4 (hyperpolarization-activated, cyclic nucleotide-gated K+ 4): ISO from ClinVar PMID:17646576
- Jph2 (junctophilin 2): ISO from ClinVar PMID:25741868
- Jup (junction plakoglobin): ISO from ClinVar PMID:24033266
- Lama4 (laminin, alpha 4): ISO from ClinVar PMID:28492532
- Ldb3 (LIM domain binding 3): ISO from ClinVar PMID:14662268
- Lmna (lamin A): ISO from ClinVar PMID:17377071
- Mipep (mitochondrial intermediate peptidase): ISO from ClinVar PMID:27799064
- Mybpc3 (myosin binding protein C, cardiac): ISO from ClinVar PMID:11499719
- Myh6 (myosin, heavy polypeptide 6, cardiac muscle, alpha): ISO from ClinVar PMID:25741868
- Myh7 (myosin, heavy polypeptide 7, cardiac muscle, beta): ISO from ClinVar PMID:19477645
- Myh7b (myosin, heavy chain 7B, cardiac muscle, beta): ISO from ClinVar PMID:25741868
- Mylk2 (myosin, light polypeptide kinase 2, skeletal muscle): ISO from ClinVar PMID:25741868
- Nexn (nexilin): ISO from ClinVar PMID:25741868
- Pkp2 (plakophilin 2): ISO from ClinVar PMID:15489853
- Prdm16 (PR domain containing 16): ISO from ClinVar PMID:25741868
- Raf1 (Raf1 proto-oncogene, serine/threonine kinase): ISO from ClinVar PMID:25741868
- Rbm20 (RNA binding motif protein 20): ISO from ClinVar PMID:24033266
- Scn5a (sodium channel, voltage-gated, type V, alpha): ISO from ClinVar PMID:12354768
- Tab2 (TGF-beta activated kinase 1/MAP3K7 binding protein 2): ISO from ClinVar PMID:25741868
- Tafazzin (tafazzin, phospholipid-lysophospholipid transacylase): ISO from ClinVar PMID:25741868
- Tbx19 (T-box 19): ISO from ClinVar PMID:25741868
- Tmem43 (transmembrane protein 43): ISO from ClinVar PMID:25741868
- Tnnc1 (troponin C, cardiac/slow skeletal): ISO from ClinVar
- Tpm1 (tropomyosin 1, alpha): ISO from ClinVar PMID:25741868
- Ttn (titin): ISO from ClinVar PMID:25741868

Disease: Dilated Cardiomyopathy with Left Ventricular Noncompaction
Identifier: DOID:9000497
Synonyms: Left ventricular noncompaction cardiomyopathy
Parent terms: is a left ventricular noncompaction; is a dilated cardiomyopathy
Child terms with annotated genes: dilated cardiomyopathy 1LL (1); dilated cardiomyopathy 1MM (1)
